Organism: Morganella morganii subsp. morganii KT. Proteins placed by automatic annotation (unreviewed entries).

Other members. Genes: efp (MU9_3459, J7UBQ1)

Pathway: polypeptide chain elongation (protein biosynthesis) in Morganella morganii subsp. morganii KT.
